Arginine and proline metabolism - Owenweeksia hongkongensis
KEGG pathway oho00330
Organism: Owenweeksia hongkongensis (Prokaryotes > Bacteria > Bacteroidota > Owenweeksia)
Derived from the reference map by orthology, which does not show that the pathway is active here.
Class: Metabolism > Amino acid metabolism

## Proline metabolism (module M00972, complete in this genome)
1) L-Ornithine <=> L-Glutamate 5-semialdehyde. L-Ornithine + 2-Oxoglutarate <=> L-Glutamate 5-semialdehyde + L-Glutamate (R00667, EC 2.6.1.13). Catalysed by ornithine--oxo-acid transaminase: Oweho_0410.
2) L-Glutamate 5-semialdehyde <=> (S)-1-Pyrroline-5-carboxylate. L-Glutamate 5-semialdehyde <=> (S)-1-Pyrroline-5-carboxylate + H2O (R03314). Non-enzymatic.
3) (S)-1-Pyrroline-5-carboxylate <=> L-Proline. L-Proline + NAD+ <=> (S)-1-Pyrroline-5-carboxylate + NADH + H+ (R01248, EC 1.5.1.2). Catalysed by pyrroline-5-carboxylate reductase: Oweho_1692. Alternatively: L-Proline + NADP+ <=> (S)-1-Pyrroline-5-carboxylate + NADPH + H+ (R01251, EC 1.5.1.2). Catalysed by pyrroline-5-carboxylate reductase: Oweho_1692.
4) L-Proline => (S)-1-Pyrroline-5-carboxylate. L-Proline + Quinone <=> (S)-1-Pyrroline-5-carboxylate + Hydroquinone (R01253, EC 1.5.5.2). Catalysed by proline dehydrogenase: Oweho_1826.

## Proline biosynthesis, glutamate => proline (module M00015, complete in this genome)
1) L-Glutamate => L-Glutamyl 5-phosphate. ATP + L-Glutamate <=> ADP + L-Glutamyl 5-phosphate (R00239, EC 2.7.2.11). Catalysed by glutamate 5-kinase: Oweho_1693.
2) L-Glutamyl 5-phosphate => L-Glutamate 5-semialdehyde. L-Glutamate 5-semialdehyde + Orthophosphate + NADP+ <=> L-Glutamyl 5-phosphate + NADPH + H+ (R03313, EC 1.2.1.41). Catalysed by glutamate-5-semialdehyde dehydrogenase: Oweho_1695.
3) L-Glutamate 5-semialdehyde <=> (S)-1-Pyrroline-5-carboxylate. L-Glutamate 5-semialdehyde <=> (S)-1-Pyrroline-5-carboxylate + H2O (R03314). Non-enzymatic.
4) (S)-1-Pyrroline-5-carboxylate <=> L-Proline. Reaction R01251 (Oweho_1692), as in step 3 of module M00972.

## Polyamine biosynthesis, arginine => agmatine => putrescine => spermidine (module M00133, partly present)
1) L-Arginine => Agmatine. L-Arginine <=> Agmatine + CO2 (R00566, EC 4.1.1.19). Catalysed by arginine decarboxylase: Oweho_2428.
2) Agmatine => Putrescine. Agmatine + H2O <=> Putrescine + Urea (R01157, EC 3.5.3.11). Catalysed by agmatinase: Oweho_2435.
3) New starting compound: S-Adenosyl-L-methionine => S-Adenosylmethioninamine. Reaction R00178. No gene is listed for this step.
4) S-Adenosylmethioninamine + Putrescine => Spermidine. Reaction R01920. No gene is listed for this step.

## Further reactions
N4-Acetylaminobutanal => 4-Acetamidobutanoate. N4-Acetylaminobutanal + NAD+ + H2O <=> 4-Acetamidobutanoate + NADH + H+ (R05050, EC 1.2.1.3). Catalysed by aldehyde dehydrogenase (NAD+): Oweho_2057.
L-Glutamate 5-semialdehyde => L-Glutamate. L-Glutamate 5-semialdehyde + NADP+ + H2O <=> L-Glutamate + NADPH + H+ (R13148, EC 1.2.1.88). Catalysed by 1-pyrroline-5-carboxylate dehydrogenase: Oweho_1581.
L-Arginine => L-Ornithine. L-Arginine + H2O <=> L-Ornithine + Urea (R00551, EC 3.5.3.1). Catalysed by arginase: Oweho_0709.
Agmatine => N-Carbamoylputrescine. Agmatine + H2O <=> N-Carbamoylputrescine + Ammonia (R01416, EC 3.5.3.12). Catalysed by agmatine deiminase: Oweho_3415.
4-Aminobutyraldehyde => 4-Aminobutanoate. 4-Aminobutyraldehyde + NADP+ + H2O <=> 4-Aminobutanoate + NADPH + H+ (R01986, EC 1.2.1.3). Catalysed by aldehyde dehydrogenase (NAD+): Oweho_2057.
4-Aminobutyraldehyde => 4-Aminobutanoate. 4-Aminobutyraldehyde + NAD+ + H2O <=> 4-Aminobutanoate + NADH + H+ (R02549, EC 1.2.1.3). Catalysed by aldehyde dehydrogenase (NAD+): Oweho_2057.
Putrescine => N-Acetylputrescine. Acetyl-CoA + Putrescine <=> CoA + N-Acetylputrescine (R01154, EC 2.3.1.57). Catalysed by diamine N-acetyltransferase: Oweho_1012.
L-Glutamate 5-semialdehyde => L-Glutamate. L-Glutamate 5-semialdehyde + NAD+ + H2O <=> L-Glutamate + NADH + H+ (R00245, EC 1.2.1.88). Catalysed by 1-pyrroline-5-carboxylate dehydrogenase: Oweho_1581.
(S)-1-Pyrroline-5-carboxylate => L-Glutamate. (S)-1-Pyrroline-5-carboxylate + NAD+ + 2 H2O <=> L-Glutamate + NADH + H+ (R00707, EC 1.2.1.88). Catalysed by 1-pyrroline-5-carboxylate dehydrogenase: Oweho_1581.
L-1-Pyrroline-3-hydroxy-5-carboxylate => Hydroxyproline. Hydroxyproline + NAD+ <=> L-1-Pyrroline-3-hydroxy-5-carboxylate + NADH + H+ (R03291, EC 1.5.1.2). Catalysed by pyrroline-5-carboxylate reductase: Oweho_1692.
L-1-Pyrroline-3-hydroxy-5-carboxylate => Hydroxyproline. Hydroxyproline + NADP+ <=> L-1-Pyrroline-3-hydroxy-5-carboxylate + NADPH + H+ (R03293, EC 1.5.1.2). Catalysed by pyrroline-5-carboxylate reductase: Oweho_1692.
L-4-Hydroxyglutamate semialdehyde => L-erythro-4-Hydroxyglutamate. L-erythro-4-Hydroxyglutamate + NADH + H+ <=> L-4-Hydroxyglutamate semialdehyde + NAD+ + H2O (R05051, EC 1.2.1.88). Catalysed by 1-pyrroline-5-carboxylate dehydrogenase: Oweho_1581.
L-erythro-4-Hydroxyglutamate => (4R)-4-Hydroxy-2-oxoglutarate. L-erythro-4-Hydroxyglutamate + 2-Oxoglutarate <=> (4R)-4-Hydroxy-2-oxoglutarate + L-Glutamate (R05052, EC 2.6.1.1). Catalysed by aspartate aminotransferase: Oweho_0353, Oweho_1038, Oweho_1503.
L-1-Pyrroline-3-hydroxy-5-carboxylate => L-erythro-4-Hydroxyglutamate. L-1-Pyrroline-3-hydroxy-5-carboxylate + NAD+ + 2 H2O <=> L-erythro-4-Hydroxyglutamate + NADH + H+ (R04444, EC 1.2.1.88). Catalysed by 1-pyrroline-5-carboxylate dehydrogenase: Oweho_1581.
L-1-Pyrroline-3-hydroxy-5-carboxylate => L-erythro-4-Hydroxyglutamate. L-1-Pyrroline-3-hydroxy-5-carboxylate + NADP+ + 2 H2O <=> L-erythro-4-Hydroxyglutamate + NADPH + H+ (R04445, EC 1.2.1.88). Catalysed by 1-pyrroline-5-carboxylate dehydrogenase: Oweho_1581.

## Modules complete in this genome
Proline biosynthesis, glutamate => proline (M00015)
Proline degradation, proline => glutamate (M00970)
Proline metabolism (M00972)
